L-threonine biosynthesis in Thermasporomyces composti

Class: Amino-acid biosynthesis. Proteins placed by automatic annotation (unreviewed entries).

Sub-pathway: L-threonine from L-aspartate
Step 1 of 5: aspartate kinase (EC 2.7.2.4). Genes: DFJ64_2240 (A0A3D9V4Y3)
  L-aspartate + ATP = 4-phospho-L-aspartate + ADP [RHEA:23776]
Step 2 of 5: aspartate-semialdehyde dehydrogenase (EC 1.2.1.11). Genes: asd (DFJ64_1220, A0A3D9V215), asd (DFJ64_2241, A0A3D9V5R9)
  L-aspartate 4-semialdehyde + phosphate + NADP(+) = 4-phospho-L-aspartate + NADPH + H(+) [RHEA:24284]
Step 3 of 5: homoserine dehydrogenase (EC 1.1.1.3). Genes: DFJ64_0795 (A0A3D9V226)
  L-homoserine + NAD(+) = L-aspartate 4-semialdehyde + NADH + H(+) [RHEA:15757]
  L-homoserine + NADP(+) = L-aspartate 4-semialdehyde + NADPH + H(+) [RHEA:15761]
Step 4 of 5: homoserine kinase (EC 2.7.1.39). Genes: thrB (DFJ64_0793, A0A3D9VB98)
  L-homoserine + ATP = O-phospho-L-homoserine + ADP + H(+) [RHEA:13985]
Step 5 of 5: threonine synthase (EC 4.2.3.1). Genes: DFJ64_0794 (A0A3D9V8U2)
  O-phospho-L-homoserine + H2O = L-threonine + phosphate [RHEA:10840]
